Organism: Sequoiadendron giganteum
Source: MapMan bin assignment (PLAZA 5.0)

Genes assigned to this bin (2):
- SEGI_22706
- SEGI_18016

MapMan bin: RNA biosynthesis > DNA-dependent RNA polymerase (Pol) complexes > Pol V catalytic components > subunit 1
Identifier: 15.1.5.1
Parent bin: RNA biosynthesis > DNA-dependent RNA polymerase (Pol) complexes > Pol V catalytic components
